Vitamin B12 metabolism in Lactococcus garvieae TB25
Subsystem of AGORA2 Lactococcus garvieae TB25, a genome-scale metabolic model of Lactococcus garvieae TB25, version 2.01. It holds 6 reactions.
Reactions are grouped by the subsystem they have in other AGORA2 strains.

reaction | equation | compartment | EC | gene rule | PMID
Cobinamide adenyltransferase | ATP + Cobinamide + H+ <-> Adenosyl cobinamide + triphosphate(5-) | cytoplasm | 2.5.1.17 | - | -
Adenosyl cobinamide kinase | Adenosyl cobinamide + ATP -> Adenosyl cobinamide phosphate + ADP + H+ | cytoplasm | 2.7.1.156 | - | -
Adenosyl cobinamide phosphate guanyltransferase | Adenosyl cobinamide phosphate + GTP + H+ -> Adenosine-GDP-cobinamide + Diphosphate | cytoplasm | 2.7.1.156 | - | -
Adenosylcobalamin 5-phosphate synthase | Adenosine-GDP-cobinamide + N1-(alpha-D-ribosyl)-5,6-dimethylbenzimidazole -> Adenosylcobalamin + GMP + H+ | cytoplasm | 3.1.3.73 | - | -
Oxygen Independent coproporphyrinogen-III oxidase | 2 S-Adenosyl-L-methionine + Coproporphyrinogen III -> 2 CO2 + 2 5-Deoxyadenosine + 2 L-methionine + Protoporphyrinogen IX | cytoplasm | 1.3.99.22 | - | -
alpha-ribazole 5-phosphate phosphatase | N1-(5-Phospho-alpha-D-ribosyl)-5,6-dimethylbenzimidazole + H2O -> phosphate + N1-(alpha-D-ribosyl)-5,6-dimethylbenzimidazole | cytoplasm | 3.1.3.- | - | -